Tetrahydrofolate interconversion in Maritalea myrionectae

Class: One-carbon metabolism. Proteins placed by automatic annotation (unreviewed entries).

Member: glycine hydroxymethyltransferase (EC 2.1.2.1); D-alanine 2-hydroxymethyltransferase (EC 2.1.2.7). Genes: glyA (MXMO3_02285, A0A2R4MFH9)
  (6R)-5,10-methylene-5,6,7,8-tetrahydrofolate + glycine + H2O = (6S)-5,6,7,8-tetrahydrofolate + L-serine [RHEA:15481]
  (6R)-5,10-methylene-5,6,7,8-tetrahydrofolate + D-alanine + H2O = 2-methylserine + (6S)-5,6,7,8-tetrahydrofolate [RHEA:10064]
Member: methylenetetrahydrofolate reductase (NADH) (EC 1.5.1.54); methylenetetrahydrofolate reductase [NAD(P)H] (EC 1.5.1.20). Genes: MXMO3_00042 (A0A2R4M9B0), MXMO3_01414 (A0A2R4MDE1)
  (6S)-5-methyl-5,6,7,8-tetrahydrofolate + NAD(+) = (6R)-5,10-methylene-5,6,7,8-tetrahydrofolate + NADH + H(+) [RHEA:19821]
Member: formate--tetrahydrofolate ligase (EC 6.3.4.3). Genes: fhs (MXMO3_00046, A0A2R4M9J7), fhs (MXMO3_02140, A0A2R4MF39)
  (6S)-5,6,7,8-tetrahydrofolate + formate + ATP = (6R)-10-formyltetrahydrofolate + ADP + phosphate [RHEA:20221]
Member: methenyltetrahydrofolate cyclohydrolase (EC 3.5.4.9); methylenetetrahydrofolate dehydrogenase (NADP(+)) (EC 1.5.1.5). Genes: folD (MXMO3_02136, A0A2R4MF44)
  (6R)-5,10-methenyltetrahydrofolate + H2O = (6R)-10-formyltetrahydrofolate + H(+) [RHEA:23700]
  (6R)-5,10-methylene-5,6,7,8-tetrahydrofolate + NADP(+) = (6R)-5,10-methenyltetrahydrofolate + NADPH [RHEA:22812]
